Aromatic amino acid biosynthesis in Sulfuricaulis limicola HA5

Genome GCF_002355735.1 (Gammaproteobacteria); 19 of 23 orthologous groups present.

- AroGA, 3-deoxy-D-arabino-heptulosonate 7-phosphate (DAHP) synthase (COG2876; EC 2.5.1.54): SCL_RS09925 (WP_096361071.1, 372 aa)
  D-erythrose 4-phosphate + phosphoenolpyruvate + H2O = 7-phospho-2-dehydro-3-deoxy-D-arabino-heptonate + phosphate
- AroG1, 3-deoxy-D-arabino-heptulosonate 7-phosphate (DAHP) synthase (COG0722; EC 2.5.1.54): SCL_RS12265 (WP_096361470.1, 359 aa)
  D-erythrose 4-phosphate + phosphoenolpyruvate + H2O = 7-phospho-2-dehydro-3-deoxy-D-arabino-heptonate + phosphate
- AroB, 3-dehydroquinate synthetase (COG0337; EC 4.2.3.4): SCL_RS00320 (WP_096359073.1, 361 aa)
  7-phospho-2-dehydro-3-deoxy-D-arabino-heptonate = 3-dehydroquinate + phosphate
- AroQ, 3-dehydroquinate dehydratase (COG0757; EC 4.2.1.10): SCL_RS13375 (WP_096361677.1, 146 aa)
  3-dehydroquinate = 3-dehydroshikimate + H2O
- AroE, Shikimate 5-dehydrogenase (COG0169; EC 1.1.1.25): SCL_RS00595 (WP_096359126.1, 288 aa)
  shikimate + NADP(+) = 3-dehydroshikimate + NADPH + H(+)
- AroK, Shikimate kinase (COG0703; EC 2.7.1.71): SCL_RS00315 (WP_096359072.1, 180 aa)
  shikimate + ATP = 3-phosphoshikimate + ADP + H(+)
- AroA, 5-enolpyruvylshikimate-3-phosphate synthase (COG0128; EC 2.5.1.19): SCL_RS05825 (WP_096361865.1, 436 aa)
  3-phosphoshikimate + phosphoenolpyruvate = 5-O-(1-carboxyvinyl)-3-phosphoshikimate + phosphate
- AroC, Chorismate synthase (COG0082; EC 4.2.3.5): SCL_RS09345 (WP_096360967.1, 365 aa)
  5-O-(1-carboxyvinyl)-3-phosphoshikimate = chorismate + phosphate
- PheA, Chorismate mutase (COG1605; EC 5.4.99.5): SCL_RS05810 (WP_096360343.1, 368 aa)
  chorismate = prephenate
- PheA2, Prephenate dehydratase (COG0077; EC 4.2.1.51): SCL_RS05810 (WP_096360343.1, 368 aa)
  prephenate + H(+) = 3-phenylpyruvate + CO2 + H2O
- TyrA, Prephenate dehydrogenase (COG0287; EC 1.3.1.12): SCL_RS05820 (WP_096360344.1, 287 aa)
  prephenate + NAD(+) = 3-(4-hydroxyphenyl)pyruvate + CO2 + NADH
- TrpE, Anthranilate/para-aminobenzoate synthases component I (COG0147): SCL_RS06770 (WP_197702739.1, 468 aa), SCL_RS11635 (WP_096361358.1, 498 aa)
- PabA, Anthranilate/para-aminobenzoate synthase component II (glutamine amidotransferase) (COG0512): SCL_RS11630 (WP_096361357.1, 192 aa)
- TrpD, Anthranilate phosphoribosyltransferase glycosyltransferase domain (COG0547; EC 2.4.2.18): SCL_RS11620 (WP_096361355.1, 341 aa)
  N-(5-phospho-beta-D-ribosyl)anthranilate + diphosphate = 5-phospho-alpha-D-ribose 1-diphosphate + anthranilate
- TrpF, Phosphoribosylanthranilate isomerase (COG0135; EC 5.3.1.24): SCL_RS02835 (WP_096359811.1, 205 aa)
  N-(5-phospho-beta-D-ribosyl)anthranilate = 1-(2-carboxyphenylamino)-1-deoxy-D-ribulose 5-phosphate
- TrpC, Indole-3-glycerol phosphate synthase (COG0134; EC 4.1.1.48): SCL_RS11615 (WP_096361354.1, 275 aa)
  1-(2-carboxyphenylamino)-1-deoxy-D-ribulose 5-phosphate + H(+) = (1S,2R)-1-C-(indol-3-yl)glycerol 3-phosphate + CO2 + H2O
- TrpA, Tryptophan synthase alpha chain (COG0159; EC 4.2.1.20): SCL_RS02845 (WP_096359815.1, 280 aa)
  (1S,2R)-1-C-(indol-3-yl)glycerol 3-phosphate + L-serine = D-glyceraldehyde 3-phosphate + L-tryptophan + H2O
- TrpB, Tryptophan synthase beta chain (COG0133; EC 4.2.1.20): SCL_RS02840 (WP_096359813.1, 399 aa)
  (1S,2R)-1-C-(indol-3-yl)glycerol 3-phosphate + L-serine = D-glyceraldehyde 3-phosphate + L-tryptophan + H2O
- TrpB2, Predicted alternative tryptophan synthase beta-subunit (paralog of TrpB) (COG1350; EC 4.2.1.20): SCL_RS01355 (WP_096359266.1, 450 aa)
  (1S,2R)-1-C-(indol-3-yl)glycerol 3-phosphate + L-serine = D-glyceraldehyde 3-phosphate + L-tryptophan + H2O
Not found in this genome: AroG2 (COG3200), AroD (COG0710), AroK2 (COG1685), AroH (COG4401)
